# Amino acid metabolism > biosynthesis > aspartate family > aspartate-derived amino acids > methionine > transsulfuration pathway > cystathionine gamma-synthase

Organism: Sequoiadendron giganteum
Source: MapMan bin assignment (PLAZA 5.0)

Genes assigned to this bin (1):
- SEGI_35498

Identifier: 4.1.2.2.6.1.1
Parent bin: Amino acid metabolism > biosynthesis > aspartate family > aspartate-derived amino acids > methionine > transsulfuration pathway
